Pathway: Cyanoamino acid metabolism - Nicotiana tomentosiformis
KEGG pathway nto00460
Organism: Nicotiana tomentosiformis (Eukaryotes > Plants > Eudicots > Nightshade family)
Derived from the reference map by orthology, which does not show that the pathway is active here.
Class: Metabolism > Metabolism of other amino acids

Reactions:
Formamide => Ammonia. Formamide + H2O <=> Formate + Ammonia (R00524, EC 3.5.1.49). Catalysed by formamidase: 104109217.
Hydrogen cyanide + L-Cysteine => 3-Cyano-L-alanine. L-Cysteine + Hydrogen cyanide <=> Hydrogen sulfide + 3-Cyano-L-alanine (R03524, EC 4.4.1.9). Catalysed by L-3-cyanoalanine synthase/ cysteine synthase: 104118550, 104117492.
3-Cyano-L-alanine => L-Aspartate. 3-Cyano-L-alanine + 2 H2O <=> L-Aspartate + Ammonia (R00486, EC 3.5.5.4). Catalysed by beta-cyano-L-alanine hydratase/nitrilase: 104099483, 104091838.
L-Asparagine => L-Aspartate. L-Asparagine + H2O <=> L-Aspartate + Ammonia (R00485, EC 3.5.1.1). Catalysed by L-asparaginase / beta-aspartyl-peptidase: 104092901, 104121386, 104084639.
3-Cyano-L-alanine => L-Asparagine. L-Asparagine <=> 3-Cyano-L-alanine + H2O (R01267, EC 3.5.5.4, 4.2.1.65). Catalysed by beta-cyano-L-alanine hydratase/nitrilase: 104099483, 104091838.
3-Cyano-L-alanine => gamma-Glutamyl-beta-cyanoalanine. 3-Cyano-L-alanine + L-Glutamate <=> gamma-Glutamyl-beta-cyanoalanine + H2O (R03970, EC 2.3.2.2). Catalysed by gamma-glutamyltranspeptidase / glutathione hydrolase / leukotriene-C4 hydrolase: 104098107, 104093031.
3-Aminopropiononitrile => gamma-Glutamyl-beta-aminopropiononitrile. 3-Aminopropiononitrile + L-Glutamate <=> gamma-Glutamyl-beta-aminopropiononitrile + H2O (R03971, EC 2.3.2.2). Catalysed by gamma-glutamyltranspeptidase / glutathione hydrolase / leukotriene-C4 hydrolase: 104098107, 104093031.
Dhurrin => (S)-4-Hydroxymandelonitrile. Dhurrin + H2O <=> (S)-4-Hydroxymandelonitrile + beta-D-Glucose (R10035, EC 3.2.1.21). Catalysed by beta-glucosidase: 104090602, 104099451, 104108570, 104121503; beta-glucosidase: 104107187, 104111787, 104085852, 104104561, 104112704, 104102999, 104103000, 104091760, 104098373, 104114036; beta-glucosidase: 104115503, 104100272, 104100274, 104102377, 104120252, 104094910, 104095654, 104097812, 104109728, 104115299.
Glycine <=> L-Serine. 5,10-Methylenetetrahydrofolate + Glycine + H2O <=> Tetrahydrofolate + L-Serine (R00945, EC 2.1.2.1). Catalysed by glycine hydroxymethyltransferase: 104099430, 104100929, 104108859, 104098257, 104088302, 104093622, 104118614, 104109121, 104109178.
Mandelonitrile => Hydrogen cyanide. Mandelonitrile <=> Hydrogen cyanide + Benzaldehyde (R01767, EC 4.1.2.10). Catalysed by (R)-mandelonitrile lyase: 104107041.
Prunasin => Mandelonitrile. Prunasin + H2O <=> Mandelonitrile + D-Glucose (R02558, EC 3.2.1.21). Catalysed by beta-glucosidase: 104090602, 104099451, 104108570, 104121503; beta-glucosidase: 104107187, 104111787, 104085852, 104104561, 104112704, 104102999, 104103000, 104091760, 104098373, 104114036; beta-glucosidase: 104115503, 104100272, 104100274, 104102377, 104120252, 104094910, 104095654, 104097812, 104109728, 104115299.
Amygdalin => Prunasin. Prunasin + D-Glucose <=> Amygdalin + H2O (R02985, EC 3.2.1.21). Catalysed by beta-glucosidase: 104090602, 104099451, 104108570, 104121503; beta-glucosidase: 104107187, 104111787, 104085852, 104104561, 104112704, 104102999, 104103000, 104091760, 104098373, 104114036; beta-glucosidase: 104115503, 104100272, 104100274, 104102377, 104120252, 104094910, 104095654, 104097812, 104109728, 104115299.
Lotaustralin => (2R)-2-Hydroxy-2-methylbutanenitrile. Lotaustralin + H2O <=> (2R)-2-Hydroxy-2-methylbutanenitrile + beta-D-Glucose (R10039, EC 3.2.1.21). Catalysed by beta-glucosidase: 104090602, 104099451, 104108570, 104121503; beta-glucosidase: 104107187, 104111787, 104085852, 104104561, 104112704, 104102999, 104103000, 104091760, 104098373, 104114036; beta-glucosidase: 104115503, 104100272, 104100274, 104102377, 104120252, 104094910, 104095654, 104097812, 104109728, 104115299.
Linamarin => Acetone cyanohydrin. Linamarin + H2O <=> Acetone cyanohydrin + beta-D-Glucose (R10040, EC 3.2.1.21). Catalysed by beta-glucosidase: 104090602, 104099451, 104108570, 104121503; beta-glucosidase: 104107187, 104111787, 104085852, 104104561, 104112704, 104102999, 104103000, 104091760, 104098373, 104114036; beta-glucosidase: 104115503, 104100272, 104100274, 104102377, 104120252, 104094910, 104095654, 104097812, 104109728, 104115299.
